Organism: Pseudogemmobacter humi. Proteins placed by automatic annotation (unreviewed entries).

Sub-pathway: L-ornithine and urea from L-arginine
Step 1 of 1: arginase (EC 3.5.3.1). Genes: arcA (XINFAN_02994, A0A3P5XRT1)
  L-arginine + H2O = urea + L-ornithine [RHEA:20569]

Pathway: urea cycle (nitrogen metabolism) in Pseudogemmobacter humi.
